A KEGG organism pathway
Organism: Halalkaliarchaeum desulfuricum (Prokaryotes > Archaea > Methanobacteriota > Halalkaliarchaeum)
Genes are placed on KEGG's reference pathway by orthology. The organism may not use every step.

Reaction sequence 1
1. L-Aspartate => 4-Phospho-L-aspartate. ATP + L-Aspartate <=> ADP + 4-Phospho-L-aspartate (R00480, EC 2.7.2.4). Catalysed by aspartate kinase: lysC (AArcSl_3282).
2. 4-Phospho-L-aspartate => L-Aspartate 4-semialdehyde. L-Aspartate 4-semialdehyde + Orthophosphate + NADP+ <=> 4-Phospho-L-aspartate + NADPH + H+ (R02291, EC 1.2.1.11). Catalysed by aspartate-semialdehyde dehydrogenase: asd (AArcSl_2031).
3. L-Aspartate 4-semialdehyde <=> L-Homoserine. L-Homoserine + NAD+ <=> L-Aspartate 4-semialdehyde + NADH + H+ (R01773, EC 1.1.1.3). Catalysed by homoserine dehydrogenase: AArcSl_0783. Alternatively: L-Homoserine + NADP+ <=> L-Aspartate 4-semialdehyde + NADPH + H+ (R01775, EC 1.1.1.3). Catalysed by homoserine dehydrogenase: AArcSl_0783.
4. L-Homoserine => O-Phospho-L-homoserine. ATP + L-Homoserine <=> ADP + O-Phospho-L-homoserine (R01771, EC 2.7.1.39). Catalysed by homoserine kinase: thrB (AArcSl_2671).
5. O-Phospho-L-homoserine => L-Threonine. O-Phospho-L-homoserine + H2O <=> L-Threonine + Orthophosphate (R01466, EC 4.2.3.1). Catalysed by threonine synthase: thrC (AArcSl_0860), thrC2 (AArcSl_1066), thrC3 (AArcSl_1834), thrC4 (AArcSl_2338), thrC5 (AArcSl_2519), thrC6 (AArcSl_2561).

Reaction sequence 2
1. Glycine + Lipoylprotein <=> [Protein]-S8-aminomethyldihydrolipoyllysine + CO2 (R03425, EC 1.4.4.2). Catalysed by glycine cleavage system P protein (glycine dehydrogenase) subunit 1: gcvPA (AArcSl_2403); glycine cleavage system P protein (glycine dehydrogenase) subunit 2: gcvPB (AArcSl_2404).
2. [Protein]-S8-aminomethyldihydrolipoyllysine + Tetrahydrofolate <=> Dihydrolipoylprotein + 5,10-Methylenetetrahydrofolate + Ammonia (R04125, EC 2.1.2.10). Catalysed by glycine cleavage system T protein (aminomethyltransferase): gcvT2 (AArcSl_2362), gcvT3 (AArcSl_2401).
3. Dihydrolipoylprotein => Lipoylprotein. Dihydrolipoylprotein + NAD+ <=> Lipoylprotein + NADH + H+ (R03815, EC 1.8.1.4). Catalysed by dihydrolipoyl dehydrogenase: pdhD (AArcSl_0408).
4. From the substrate of step 2: Glycine + Tetrahydrofolate => Ammonia + 5,10-Methylenetetrahydrofolate. Glycine + Tetrahydrofolate + NAD+ <=> 5,10-Methylenetetrahydrofolate + Ammonia + CO2 + NADH + H+ (R01221, EC 1.4.1.27). Catalysed by glycine cleavage system P protein (glycine dehydrogenase) subunit 1: gcvPA; glycine cleavage system P protein (glycine dehydrogenase) subunit 2: gcvPB; dihydrolipoyl dehydrogenase: pdhD; glycine cleavage system T protein (aminomethyltransferase): gcvT2, gcvT3; glycine cleavage system H protein: gcvH (AArcSl_2402).

Reaction sequence 3 (genes listed for only part of it)
1. 3-Phospho-D-glycerate <=> 3-Phosphonooxypyruvate. 3-Phospho-D-glycerate + NAD+ <=> 3-Phosphonooxypyruvate + NADH + H+ (R01513, EC 1.1.1.95). Catalysed by D-3-phosphoglycerate dehydrogenase / 2-oxoglutarate reductase: serA (AArcSl_1769), AArcSl_3014.
2. 3-Phosphonooxypyruvate <=> O-Phospho-L-serine. Reaction R04173. No gene is listed for this step.
3. O-Phospho-L-serine => L-Serine. O-Phospho-L-serine + H2O <=> L-Serine + Orthophosphate (R00582, EC 3.1.3.3). Catalysed by phosphoserine phosphatase: serB (AArcSl_0061), serB2 (AArcSl_0240).

Further reactions
- Glycine <=> L-Serine. 5,10-Methylenetetrahydrofolate + Glycine + H2O <=> Tetrahydrofolate + L-Serine (R00945, EC 2.1.2.1). Catalysed by glycine hydroxymethyltransferase: glyA (AArcSl_1003), glyA2 (AArcSl_2521).
- L-Serine => Pyruvate. L-Serine <=> Pyruvate + Ammonia (R00220, EC 4.3.1.19). Catalysed by threonine dehydratase: ilvA (AArcSl_0473), ilvA2 (AArcSl_1548), ilvA3 (AArcSl_2528).
- L-Cystathionine <=> L-Cysteine. L-Cystathionine + H2O <=> L-Cysteine + Ammonia + 2-Oxobutanoate (R01001, EC 4.4.1.1). Catalysed by cystathionine gamma-lyase: metB (AArcSl_0322), AArcSl_1835.
- L-Threonine <=> Glycine. L-Threonine <=> Glycine + Acetaldehyde (R00751, EC 4.1.2.48). Catalysed by threonine aldolase: ltaE (AArcSl_0857).
- Glycine <=> Glyoxylate. Glycine + 2-Oxoglutarate <=> Glyoxylate + L-Glutamate (R00372, EC 2.6.1.44). Catalysed by alanine-glyoxylate transaminase / serine-glyoxylate transaminase / serine-pyruvate transaminase: AArcSl_1032, AArcSl_1758.
- Glycine <=> L-Allothreonine. L-Allothreonine <=> Glycine + Acetaldehyde (R06171, EC 4.1.2.48). Catalysed by threonine aldolase: ltaE.
- L-Threonine => 2-Oxobutanoate. L-Threonine <=> 2-Oxobutanoate + Ammonia (R00996, EC 4.3.1.19). Catalysed by threonine dehydratase: ilvA, ilvA2, ilvA3.
- L-Serine <=> Hydroxypyruvate. L-Serine + Pyruvate <=> Hydroxypyruvate + L-Alanine (R00585, EC 2.6.1.51). Catalysed by alanine-glyoxylate transaminase / serine-glyoxylate transaminase / serine-pyruvate transaminase: AArcSl_1032, AArcSl_1758.
- L-Serine <=> Glycine. L-Serine + Glyoxylate <=> Hydroxypyruvate + Glycine (R00588, EC 2.6.1.45). Catalysed by alanine-glyoxylate transaminase / serine-glyoxylate transaminase / serine-pyruvate transaminase: AArcSl_1032, AArcSl_1758.
- L-Serine => L-Tryptophan. L-Serine + Indoleglycerol phosphate <=> L-Tryptophan + D-Glyceraldehyde 3-phosphate + H2O (R02722, EC 4.2.1.20). Catalysed by tryptophan synthase alpha chain: trpA (AArcSl_0488); tryptophan synthase beta chain: trpB (AArcSl_0489), trpB2 (AArcSl_1171).
- D-Glycerate => 2-Phospho-D-glycerate. D-Glycerate + ATP <=> 2-Phospho-D-glycerate + ADP (R08572, EC 2.7.1.165). Catalysed by glycerate 2-kinase: gckA (AArcSl_2281).
- 2-Phospho-D-glycerate <=> 3-Phospho-D-glycerate (R01518, EC 5.4.2.12). Catalysed by 2,3-bisphosphoglycerate-independent phosphoglycerate mutase: gpmI (AArcSl_2857).

This pathway is Glycine, serine and threonine metabolism - Halalkaliarchaeum desulfuricum.
KEGG pathway hdf00260
Class: Metabolism > Amino acid metabolism

Serine is derived from 3-phospho-D-glycerate, an intermediate of glycolysis, and glycine is derived from serine. Threonine is an essential amino acid, which animals cannot synthesize. In bacteria and plants, threonine is derived from aspartate.

Modules complete in this genome
- Threonine biosynthesis, aspartate => homoserine => threonine (M00018)
- Glycine cleavage system (M00621)
